Lipid IV(A) biosynthesis in SAR86 cluster bacterium SAR86E

Class: Glycolipid biosynthesis. Proteins placed by automatic annotation (unreviewed entries).

Sub-pathway: lipid IV(A) from (3R)-3-hydroxytetradecanoyl-[acyl-carrier-protein] and UDP-N-acetyl-alpha-D-glucosamine
Step 2 of 6: UDP-3-O-acyl-N-acetylglucosamine deacetylase (EC 3.5.1.108). Genes: lpxC (B273_1128, K6G626)
  a UDP-3-O-[(3R)-3-hydroxyacyl]-N-acetyl-alpha-D-glucosamine + H2O = a UDP-3-O-[(3R)-3-hydroxyacyl]-alpha-D-glucosamine + acetate [RHEA:67816]
Step 4 of 6: UDP-2,3-diacylglucosamine diphosphatase (EC 3.6.1.54). Genes: lpxH (B273_0512, K6FC18)
  UDP-2-N,3-O-bis[(3R)-3-hydroxytetradecanoyl]-alpha-D-glucosamine + H2O = 2-N,3-O-bis[(3R)-3-hydroxytetradecanoyl]-alpha-D-glucosaminyl 1-phosphate + UMP + 2 H(+) [RHEA:25213]
Step 6 of 6: tetraacyldisaccharide 4'-kinase (EC 2.7.1.130). Genes: lpxK (B273_0111, K6GJ50)
  a lipid A disaccharide + ATP = a lipid IVA + ADP + H(+) [RHEA:67840]
